A KEGG organism pathway
Organism: Corynebacterium faecale (Prokaryotes > Bacteria > Actinomycetota > Corynebacterium)
Projected from a reference pathway through KEGG orthologs, so not all of it need apply to this organism.

Reactions
Chorismate <=> Isochorismate (R01717, EC 5.4.4.2). Catalysed by isochorismate synthase: dhbC (CFAEC_06200).
2,3-Dihydroxybenzoate => Enterochelin. 6 ATP + 3 2,3-Dihydroxybenzoate + 3 L-Serine <=> Enterochelin + 6 AMP + 6 Diphosphate (R07644, EC 6.3.2.14). Catalysed by enterobactin synthetase component D / holo-[acyl-carrier protein] synthase: npt (CFAEC_08495).

Other genes on the map
/: holo-[acyl-carrier protein] synthase [EC:6.3.2.14 2.7.8.7]

This pathway is Biosynthesis of siderophore group nonribosomal peptides - Corynebacterium faecale.
KEGG pathway cfac01053
Class: Metabolism > Metabolism of terpenoids and polyketides
